One subsystem of EMBL GEMs Chitinophaga eiseniae DSM 22224, a genome-scale metabolic model of Chitinophaga eiseniae DSM 22224: 17 reactions and 11 genes.
The model file names no subsystems; reactions are grouped by the subsystem or pathway that their identifiers have in BiGG, VMH, KEGG or MetaCyc, so a group may be only a fragment of its pathway.

1. 3,4DHBZt2
   3,4-Dihydroxybenzoate [extracellular space] <=> 3,4-Dihydroxybenzoate [periplasm]
   Genes: WP_078668234.1

2. 4-hydroxybenzaldehyde transport via diffusion (extracellular to periplasm)
   4-Hydroxybenzaldehyde [extracellular space] <=> 4-Hydroxybenzaldehyde [periplasm]
   Genes: WP_078670851.1 or WP_078670948.1

3. Arsenate transporter (extracellular to periplasm)
   Arsenate [extracellular space] <=> Arsenate [periplasm]
   Genes: WP_078670851.1 or WP_078670948.1

4. Benzoate transport via diffusion (extracellular to periplasm)
   Benzoate [extracellular space] <=> Benzoate [periplasm]
   Genes: WP_078670851.1 or WP_078670948.1

5. CHOLS LPAREN ex RPAREN
   Choline sulfate [extracellular space] <=> Choline sulfate [periplasm]
   Genes: WP_078672087.1

6. Fe-enterobactin transport via ton system (extracellular)
   Fe-enterobactin [extracellular space] + H+ [periplasm] => H+ [cytosol] + Fe-enterobactin [periplasm]

7. Guanine transport via diffusion (extracellular to periplasm)
   Guanine [extracellular space] <=> Guanine [periplasm]
   Genes: WP_078670851.1 or WP_078670948.1

8. 4-hydroxyphenylacetate transport via diffusion (extracellular to periplasm)
   4-Hydroxyphenylacetate [extracellular space] <=> 4-Hydroxyphenylacetate [periplasm]
   Genes: WP_078670174.1

9. KDO(2)-lipid IV A transport via vector (periplasm to extracellular)
   KDO(2)-lipid IV(A) [periplasm] => KDO(2)-lipid IV(A) [extracellular space]

10. Oxalate:Formate antiporter (extracellular to periplasm)
   Oxalate [extracellular space] <=> Oxalate [periplasm]
   Genes: WP_078670851.1 or WP_078670948.1

11. Protoheme transport irreversible out via diffusion (periplasm to extracellular)
   Protoheme [periplasm] => Protoheme [extracellular space]

12. Salmochelin S4 Fe III transport via ton system extracellular
   H+ [periplasm] + Salmochelin-S4-Fe-III [extracellular space] => H+ [cytosol] + Salmochelin-S4-Fe-III [periplasm]

13. Toluene  outer membrane porin transport
   Toluene [extracellular space] <=> Toluene [periplasm]
   Genes: WP_078670851.1 or WP_078670948.1

14. Novobiocin transport via diffusion (extracellular to periplasm)
   Novobiocin [extracellular space] <=> Novobiocin [periplasm]
   Genes: none (spontaneous)

15. Novobiocin transport via TolC system
   H+ [periplasm] + Novobiocin [periplasm] => H+ [cytosol] + Novobiocin [extracellular space]
   Genes: (WP_078667957.1 and WP_078668286.1 and WP_078671941.1) or (WP_078667957.1 and WP_078671941.1 and WP_078671942.1) or (WP_078671941.1 and WP_078671942.1 and WP_078672668.1) or (WP_078671941.1 and WP_078671942.1 and WP_078673125.1)

16. Rifampin transport via diffusion (extracellular to periplasm)
   Rifampin [extracellular space] <=> Rifampin [periplasm]
   Genes: none (spontaneous)

17. Rifampin transport via TolC system
   H+ [periplasm] + Rifampin [periplasm] => H+ [cytosol] + Rifampin [extracellular space]
   Genes: (WP_078667957.1 and WP_078668286.1 and WP_078671941.1) or (WP_078667957.1 and WP_078671941.1 and WP_078671942.1) or (WP_078671941.1 and WP_078671942.1 and WP_078672668.1) or (WP_078671941.1 and WP_078671942.1 and WP_078673125.1)

Subsystem: Transport, Outer Membrane